Deinococcus sonorensis KR-87
============================

Carbohydrate-active enzymes of this genome, by CAZy family (locus or protein name [GenBank protein]).
Taxonomy ID: 694439
Lineage: cellular organisms; Bacteria; Thermotogati; Deinococcota; Deinococci; Deinococcales; Deinococcaceae; Deinococcus; Deinococcus sonorensis
Glycoside Hydrolases (GH) in 75 proteins; GlycosylTransferases (GT) in 37 proteins; Carbohydrate Esterases (CE) in 7 proteins; Carbohydrate-Binding Modules (CBM) in 38 proteins

GH1 (5): ABOD76_08070 [XBV86252.1]; ABOD76_20160 [XBV87367.1]; ABOD76_10385 [XBV86691.1]; ABOD76_20295 [XBV87394.1]; ABOD76_08135 [XBV86265.1]
GH2 (8): ABOD76_21080 [XBV87191.1]; ABOD76_14830 [XBV84714.1]; ABOD76_06675 [XBV85984.1]; ABOD76_21110 [XBV87197.1]; ABOD76_07690 [XBV86176.1]; ABOD76_07720 [XBV86182.1]; ABOD76_17765 [XBV85263.1]; ABOD76_01020 [XBV83338.1]
GH3 (6): ABOD76_15150 [XBV84772.1]; ABOD76_01720 [XBV83795.1]; ABOD76_20745 [XBV87480.1]; ABOD76_20150 (NagZ) [XBV87365.1]; ABOD76_02115 [XBV83864.1]; ABOD76_10745 (NagZ) [XBV86760.1]
GH4 (2): ABOD76_21880 (MelA) (fragment) [XBV87343.1]; ABOD76_21215 [XBV87218.1]
GH5+CBM17+CBM28 (1): ABOD76_08000 [XBV86238.1]
GH13 (7): ABOD76_15455 (TreY) [XBV84825.1]; ABOD76_08335 [XBV86305.1]; ABOD76_05345 [XBV85732.1]; ABOD76_10965 [XBV86803.1]; ABOD76_06460 [XBV85945.1]; ABOD76_16270 [XBV84981.1]; ABOD76_12970 [XBV84353.1]
GH13+CBM20 (1): ABOD76_18010 [XBV85309.1]
GH16 (1): ABOD76_03295 [XBV84098.1]
GH31 (1): ABOD76_21100 [XBV87195.1]
GH36 (1): ABOD76_21875 [XBV87342.1]
GH38 (5): ABOD76_00630 [XBV83510.1]; ABOD76_21105 [XBV87196.1]; ABOD76_21095 [XBV87194.1]; ABOD76_02705 [XBV83613.1]; ABOD76_21140 [XBV87203.1]
GH42 (3): ABOD76_01635 [XBV83778.1]; ABOD76_20185 [XBV87372.1]; ABOD76_08195 [XBV86277.1]
GH43 (8): ABOD76_03745 [XBV84179.1]; ABOD76_02120 [XBV83865.1]; ABOD76_21710 [XBV87313.1]; ABOD76_09865 [XBV86591.1]; ABOD76_21290 [XBV87548.1]; ABOD76_00275 [XBV83443.1]; ABOD76_01490 [XBV83750.1]; ABOD76_00280 [XBV83444.1]
GH51 (2): ABOD76_21690 [XBV87309.1]; ABOD76_17735 [XBV85257.1]
GH52 (1): ABOD76_13175 [XBV84392.1]
GH55 (1): ABOD76_00790 [XBV83533.1]
GH76 (1): ABOD76_00760 [XBV83287.1]
GH76+CBM35 (1): ABOD76_00755 [XBV83286.1]
GH77 (1): ABOD76_16450 (MalQ) [XBV85017.1]
GH78 (1): ABOD76_02110 [XBV83906.1]
GH84 (1): ABOD76_21065 [XBV87539.1]
GH114 (1): ABOD76_00220 [XBV83433.1]
GH125 (1): ABOD76_00780 [XBV83291.1]
GH133 (1): ABOD76_11600 [XBV86920.1]
GH166 (2): ABOD76_00215 [XBV83432.1]; ABOD76_05700 [XBV85798.1]
GH176 (1): ABOD76_15410 [XBV84816.1]
GH191 (1): ABOD76_05695 [XBV85797.1]
GHnc (2): ABOD76_21060 [XBV87538.1]; ABOD76_20900 [XBV87509.1]
GT2 (11): ABOD76_11195 [XBV86845.1]; ABOD76_00440 [XBV83475.1]; ABOD76_02640 [XBV83601.1]; ABOD76_05880 [XBV85831.1]; ABOD76_08540 [XBV86345.1]; ABOD76_10780 [XBV86767.1]; ABOD76_11185 [XBV86843.1]; ABOD76_06975 [XBV86034.1]; ABOD76_14385 [XBV84626.1]; ABOD76_16645 [XBV85055.1]; ABOD76_07550 (fragment) [XBV86148.1]
GT4 (14): ABOD76_10395 (fragment) [XBV86693.1]; ABOD76_06970 [XBV86033.1]; ABOD76_08555 [XBV86348.1]; ABOD76_08520 [XBV86341.1]; ABOD76_00185 (PelF) [XBV83426.1]; ABOD76_08550 [XBV86347.1]; ABOD76_15265 (BshA) [XBV84790.1]; ABOD76_08140 (fragment) [XBV86266.1]; ABOD76_06290 [XBV85913.1]; ABOD76_07545 [XBV86147.1]; ABOD76_07555 [XBV86149.1]; ABOD76_08515 [XBV86340.1]; ABOD76_08545 [XBV86346.1]; ABOD76_05730 (PelF) [XBV85804.1]
GT5 (1): ABOD76_18700 [XBV85439.1]
GT20 (1): ABOD76_20165 [XBV87368.1]
GT26 (2): ABOD76_16245 [XBV84976.1]; ABOD76_08370 [XBV86311.1]
GT28 (2): ABOD76_10935 [XBV86797.1]; ABOD76_19215 (MurG) [XBV85534.1]
GT35 (1): ABOD76_16560 (GlgP) [XBV85039.1]
GT51 (1): ABOD76_10840 [XBV86779.1]
GT119 (2): ABOD76_19210 [XBV85533.1]; ABOD76_14375 [XBV84624.1]
GTnc (2): ABOD76_11200 [XBV86846.1]; ABOD76_06990 [XBV86037.1]
CE4 (4): ABOD76_05310 [XBV85726.1]; ABOD76_10940 [XBV86798.1]; ABOD76_20135 [XBV87362.1]; ABOD76_06985 [XBV86036.1]
CE7 (1): ABOD76_21000 [XBV87529.1]
CE9 (2): ABOD76_21145 (NagA) [XBV87204.1]; ABOD76_10735 [XBV86758.1]
CBM4+CBM4 (1): ABOD76_06780 [XBV86002.1]
CBM32 (1): ABOD76_21535 [XBV87549.1]
CBM32+GH55 (1): ABOD76_21525 [XBV87279.1]
CBM41+CBM48+GH13 (1): ABOD76_11340 (PulA) [XBV86871.1]
CBM41+GH13 (1): ABOD76_21755 (PulA) [XBV87321.1]
CBM48+GH13 (3): ABOD76_16260 (GlgX) [XBV84979.1]; ABOD76_10550 (TreZ) [XBV86723.1]; ABOD76_15460 (TreZ) [XBV84826.1]
CBM50 (6): ABOD76_17790 [XBV85268.1]; ABOD76_18685 [XBV85436.1]; ABOD76_17795 [XBV85269.1]; ABOD76_00975 [XBV83329.1]; ABOD76_18880 [XBV85474.1]; ABOD76_15240 [XBV84786.1]
CBM50+CBM50 (1): ABOD76_16720 [XBV85068.1]
CBM50+CBM50+CBM50 (1): ABOD76_17330 [XBV85184.1]
CBM50+GHnc (1): ABOD76_17885 [XBV85284.1]
CBM51 (15): ABOD76_02400 [XBV83556.1]; ABOD76_22155 [XBV87617.1]; ABOD76_13285 [XBV84413.1]; ABOD76_12845 [XBV84328.1]; ABOD76_22160 [XBV87618.1]; ABOD76_11415 [XBV86885.1]; ABOD76_04375 [XBV83931.1]; ABOD76_08095 [XBV86257.1]; ABOD76_08465 [XBV86330.1]; ABOD76_02725 [XBV83617.1]; ABOD76_02440 [XBV83563.1]; ABOD76_19645 [XBV85612.1]; ABOD76_08500 [XBV86337.1]; ABOD76_03550 [XBV84142.1]; ABOD76_02660 [XBV83605.1]
CBMnc+GH13 (1): ABOD76_16965 (GlgB) [XBV85113.1]